Organism: Oryza meyeriana var. granulata. Proteins placed by automatic annotation (unreviewed entries).

Sub-pathway: N-acetyl-alpha-D-glucosamine 1-phosphate from alpha-D-glucosamine 6-phosphate (route I)
Step 1 of 2: glucosamine-phosphate N-acetyltransferase (EC 2.3.1.4). Genes: E2562_037371 (A0A6G1ETS1), E2562_030441 (A0A6G1FE10)
  D-glucosamine 6-phosphate + acetyl-CoA = N-acetyl-D-glucosamine 6-phosphate + CoA + H(+) [RHEA:10292]
Step 2 of 2: phosphoacetylglucosamine mutase (EC 5.4.2.3). Genes: E2562_032499 (A0A6G1E4I5)
  N-acetyl-alpha-D-glucosamine 1-phosphate = N-acetyl-D-glucosamine 6-phosphate [RHEA:23804]

Not placed at a step:
Other members. Genes: E2562_015622 (A0A6G1EK56)

Pathway: UDP-N-acetyl-alpha-D-glucosamine biosynthesis (nucleotide-sugar biosynthesis) in Oryza meyeriana var. granulata.
